# TIMM8B
Organism: Homo sapiens

Predicted complexes listed under this subunit:
PDYN, TIMM8B [hu.MAP]
PDYN, TIMM8B, TIMM13 [hu.MAP2]
PDYN, YBEY, ABHD11, TIMM8B [hu.MAP2]
TIMM8A, PDYN, YBEY, ABHD11, TIMM8B [hu.MAP2]
PDYN, STPG3, TIMM8B, TIMM13 [hu.MAP, hu.MAP2]
TIMM8A, PDYN, C6orf15, TIMM8B, TIMM13 [hu.MAP3]
TIMM8A, PDYN, ACAD11, STPG3, TIMM8B, TIMM13 [hu.MAP2]
TIMM8A, PDYN, C6orf15, STPG3, TIMM8B, TIMM13 [hu.MAP3]
TIMM8A, PDYN, C1orf94, SPMIP8, C6orf15, PTRH1, STPG3, ANKRD9, TIMM8B, TIMM13 [hu.MAP3]